ADP-L-glycero-beta-D-manno-heptose biosynthesis in Chlorobaculum thiosulfatiphilum

Class: Nucleotide-sugar biosynthesis. Proteins placed by automatic annotation (unreviewed entries).

Sub-pathway: ADP-L-glycero-beta-D-manno-heptose from D-glycero-beta-D-manno-heptose 7-phosphate
Step 4 of 4: ADP-glyceromanno-heptose 6-epimerase (EC 5.1.3.20). Genes: rfaD (FGF66_00620, A0A5C4SBK1)
  ADP-D-glycero-beta-D-manno-heptose = ADP-L-glycero-beta-D-manno-heptose [RHEA:17577]
